Transport, Outer Membrane Porin in Garciella nitratireducens DSM 15102
Subsystem of EMBL GEMs Garciella nitratireducens DSM 15102, a genome-scale metabolic model of Garciella nitratireducens DSM 15102. It holds 61 reactions and 2 genes.
The model file names no subsystems; reactions are grouped by the subsystem or pathway that their identifiers have in BiGG, VMH, KEGG or MetaCyc, so a group may be only a fragment of its pathway.

- L-alanine-D-glutamate-meso-2,6-diaminoheptanedioate [extracellular space] <=> L-alanine-D-glutamate-meso-2,6-diaminoheptanedioate [periplasm]. LalaDgluMdap (tripeptide) transport via diffusion (extracellular to periplasm), no gene assigned.
- N-Acetyl-D-glucosamine [extracellular space] <=> N-Acetyl-D-glucosamine [periplasm]. N-Acetyl-D-glucosamine transport via diffusion (extracellular to periplasm), no gene assigned.
- Acetate [extracellular space] <=> Acetate [periplasm]. Acetate transport via diffusion (extracellular to periplasm), encoded by WP_087678504.1.
- Adenine [extracellular space] <=> Adenine [periplasm]. Adenine transport via diffusion (extracellular to periplasm), no gene assigned.
- L-Alanine [extracellular space] <=> L-Alanine [periplasm]. L-alanine transport via diffusion (extracellular to periplasm), no gene assigned.
- N-Acetyl-D-glucosamine(anhydrous)N-Acetylmuramic acid [extracellular space] <=> N-Acetyl-D-glucosamine(anhydrous)N-Acetylmuramic acid [periplasm]. GlcNAc-anhMurNAc transport via diffusion (extracellular to periplasm), no gene assigned.
- Arbutin [extracellular space] => Arbutin [periplasm]. Arbutin transport via diffusion (extracellular to periplasm), no gene assigned.
- L-Arginine [extracellular space] <=> L-Arginine [periplasm]. L-arginine transport via diffusion (extracellular to periplasm), no gene assigned.
- L-Aspartate [extracellular space] <=> L-Aspartate [periplasm]. L-aspartate transport via diffusion (extracellular to periplasm), no gene assigned.
- Butyrate (n-C4:0) [extracellular space] <=> Butyrate (n-C4:0) [periplasm]. Butyrate transport via diffusion (extracellular to periplasm), encoded by WP_087678504.1.
- Calcium [extracellular space] <=> Calcium [periplasm]. Calcium (Ca+2) transport via diffusion (extracellular to periplasm) (EC 3.6.3.8), encoded by WP_087678504.1.
- Cadmium [extracellular space] <=> Cadmium [periplasm]. Cadmium (Cd+2) transport via diffusion (extracellular to periplasm), encoded by WP_087678504.1.
- Chloride [extracellular space] <=> Chloride [periplasm]. Chloride (Cl-1) transport via diffusion (extracellular to periplasm), encoded by WP_087678504.1.
- CO2 [extracellular space] <=> CO2 [periplasm]. CO2 transport via diffusion (extracellular to periplasm), encoded by WP_087678504.1.
- Co2+ [extracellular space] <=> Co2+ [periplasm]. Cobalt (Co+2) transport via diffusion (extracellular to periplasm), encoded by WP_087678504.1.
- Cu2+ [extracellular space] <=> Cu2+ [periplasm]. Copper (Cu+2) transport via diffusion (extracellular to periplasm), encoded by WP_087678504.1.
- L-Cysteine [extracellular space] <=> L-Cysteine [periplasm]. L-cysteine transport via diffusion (extracellular to periplasm), no gene assigned.
- D-Alanine [extracellular space] <=> D-Alanine [periplasm]. D-Alanine transport via diffusion (extracellular to periplasm), no gene assigned.
- D Arabinose [extracellular space] <=> D Arabinose [periplasm]. D-arabinose transport via diffusion (extracellular to periplasm), encoded by WP_087679265.1.
- Ethanol [extracellular space] <=> Ethanol [periplasm]. Ethanol transport via diffusion (extracellular to periplasm), encoded by WP_087678504.1.
- Fe2+ [extracellular space] <=> Fe2+ [periplasm]. Iron (II) transport via diffusion (extracellular to periplasm), encoded by WP_087678504.1.
- Fe3+ [extracellular space] <=> Fe3+ [periplasm]. Iron (III) transport via diffusion (extracellular to periplasm), encoded by WP_087678504.1.
- Formate [extracellular space] <=> Formate [periplasm]. Formate transport via diffusion (extracellular to periplasm), encoded by WP_087678504.1.
- D-Fructose [extracellular space] <=> D-Fructose [periplasm]. D-fructose transport via diffusion (extracellular to periplasm), no gene assigned.
- Glycerophosphoglycerol [extracellular space] <=> Glycerophosphoglycerol [periplasm]. Glycerophoglycerol transport via diffusion (extracellular to periplasm), no gene assigned.
- D-Glucose [extracellular space] <=> D-Glucose [periplasm]. Glucose transport via diffusion (extracellular to periplasm), no gene assigned.
- D-Glucuronate [extracellular space] <=> D-Glucuronate [periplasm]. D-glucuronat transport via diffusion (extracellular to periplasm), encoded by WP_087678504.1.
- Glycerol [extracellular space] <=> Glycerol [periplasm]. Glycerol transport via diffusion (extracellular to periplasm), encoded by WP_087678504.1.
- Glycine [extracellular space] <=> Glycine [periplasm]. Glycine transport via diffusion (extracellular to periplasm), no gene assigned.
- H2O [extracellular space] <=> H2O [periplasm]. H2O transport via diffusion (extracellular to periplasm), encoded by WP_087678504.1 (can also be spontaneous).
- H2 [extracellular space] <=> H2 [periplasm]. Hydrogen transport via diffusion (extracellular to periplasm), encoded by WP_087678504.1.
- L-Histidine [extracellular space] <=> L-Histidine [periplasm]. L-histidine transport via diffusion (extracellular to periplasm), no gene assigned.
- H+ [extracellular space] <=> H+ [periplasm]. Proton transport via diffusion (extracellular to periplasm), encoded by WP_087678504.1.
- Hypoxanthine [extracellular space] <=> Hypoxanthine [periplasm]. Hypoxanthine transport via diffusion (extracellular to periplasm), encoded by WP_087678504.1.
- L-Isoleucine [extracellular space] <=> L-Isoleucine [periplasm]. L-isoleucine transport via diffusion (extracellular to periplasm), encoded by WP_087678504.1.
- Myo-Inositol [extracellular space] <=> Myo-Inositol [periplasm]. Inositol transport via diffusion (extracellular to periplasm), no gene assigned.
- Isethionic acid [extracellular space] <=> Isethionic acid [periplasm]. Isethionate transport via diffusion (extracellular to periplasm), encoded by WP_087678504.1.
- L-alanine-L-glutamate [extracellular space] <=> L-alanine-L-glutamate [periplasm]. L-alanyl-L-glutamate transport via diffusion (extracellular to periplasm), no gene assigned.
- L-Leucine [extracellular space] <=> L-Leucine [periplasm]. L-leucine transport via diffusion (extracellular to periplasm), encoded by WP_087678504.1.
- L-Lysine [extracellular space] <=> L-Lysine [periplasm]. L-lysine transport via diffusion (extracellular to periplasm), encoded by WP_087678504.1.
- Methanol [extracellular space] <=> Methanol [periplasm]. Methanol transport via diffusion (extracellular to periplasm), encoded by WP_087678504.1.
- Magnesium [extracellular space] <=> Magnesium [periplasm]. Magnesium (Mg+2) transport via diffusion (extracellular to periplasm), encoded by WP_087678504.1.
- Mn2+ [extracellular space] <=> Mn2+ [periplasm]. Manganese (Mn+2) transport via diffusion (extracellular to periplasm), encoded by WP_087678504.1.
- Sodium [extracellular space] <=> Sodium [periplasm]. Sodium transport via diffusion (extracellular to periplasm), encoded by WP_087678504.1.
- Ammonium [extracellular space] <=> Ammonium [periplasm]. Ammonia transport via diffusion (extracellular to periplasm), encoded by WP_087678504.1 (can also be spontaneous).
- Nickel [extracellular space] <=> Nickel [periplasm]. Nickel transport via diffusion (extracellular to periplasm), encoded by WP_087678504.1.
- Nitrite [extracellular space] <=> Nitrite [periplasm]. Nitrite transport via diffusion (extracellular to periplasm), encoded by WP_087678504.1.
- Nitrate [extracellular space] <=> Nitrate [periplasm]. Nitrate transport via diffusion (extracellular to periplasm), encoded by WP_087678504.1.
- Phosphate [extracellular space] <=> Phosphate [periplasm]. Phosphate transport via diffusion (extracellular to periplasm), encoded by WP_087678504.1.
- Propionate (n-C3:0) [extracellular space] <=> Propionate (n-C3:0) [periplasm]. Propionate transport via diffusion, encoded by WP_087678504.1.
- Putrescine [extracellular space] <=> Putrescine [periplasm]. Putrescine transport via diffusion (extracellular to periplasm), no gene assigned.
- Pyruvate [extracellular space] <=> Pyruvate [periplasm]. Pyruvate transport via diffusion (extracellular to periplasm), encoded by WP_087678504.1.
- Salicin [extracellular space] <=> Salicin [periplasm]. Salicin transport transport via diffusion extracellular to periplasm, encoded by WP_087679265.1.
- L-Serine [extracellular space] <=> L-Serine [periplasm]. L-serine transport via diffusion (extracellular to periplasm), no gene assigned.
- Sulfate [extracellular space] <=> Sulfate [periplasm]. Sulfate transport via diffusion (extracellular to periplasm), encoded by WP_087678504.1.
- Sucrose [extracellular space] <=> Sucrose [periplasm]. Sucrose transport transport via diffusion (extracellular to periplasm), no gene assigned.
- Thymidine [extracellular space] <=> Thymidine [periplasm]. Thymidine transport via diffusion (extracellular to periplasm), no gene assigned.
- L-Threonine [extracellular space] <=> L-Threonine [periplasm]. L-threonine transport via diffusion (extracellular to periplasm), no gene assigned.
- L-Valine [extracellular space] <=> L-Valine [periplasm]. L-valine transport via diffusion (extracellular to periplasm), encoded by WP_087678504.1.
- D-Xylose [extracellular space] <=> D-Xylose [periplasm]. D-xylose transport via diffusion (extracellular to periplasm), no gene assigned.
- Zinc [extracellular space] <=> Zinc [periplasm]. Zinc (Zn+2) transport via diffusion (extracellular to periplasm), encoded by WP_087678504.1.